One subsystem of Gut microbiome atlas model msp_1175, a genome-scale metabolic model of unclassified Clostridiales 2 (metagenomic species pangenome msp_1175): 8 reactions.
The model file names no subsystems; reactions are grouped by the subsystem or pathway that their identifiers have in BiGG, VMH, KEGG or MetaCyc, so a group may be only a fragment of its pathway.

1. 5'-deoxy-5-fluorocytidine aminohydrolase, EC 3.5.4.5
   NH3 + Doxifluridine -> H2O + H+ + 5'-Deoxy-5-fluorocytidine  (cytosol)

2. ATP:5-fluorouridine 5'-phosphotransferase, EC 2.7.1.48
   ATP + 5-Fluorouridine <-> ADP + 5-Fluorouridine monophosphate  (cytosol)

3. ATP:5-fluorodeoxyuridine 5'-phosphotransferase, EC 2.7.1.21
   ATP + Floxuridine -> ADP + 5-Fluorodeoxyuridine monophosphate  (cytosol)

4. 6-thioinosine 5'-monophosphate:diphosphate, EC 2.4.2.8
   PRPP + Mercaptopurine <-> PPi + 6-Thioinosine 5'-monophosphate  (cytosol)

5. 6-thioinosine 5'-monophosphate:NAD+ oxidoreductase, EC 1.1.1.205
   H2O + NAD + 6-Thioinosine 5'-monophosphate <-> NADH + H+ + 6-Thioxanthine 5'-monophosphate  (cytosol)

6. 6-methylthiopurine 5'-monophosphate ribonucleotide:diphosphate, EC 2.4.2.8
   PRPP + 6-Methylmercaptopurine -> PPi + 6-Methylthioinosine-5'-monophosphate  (cytosol)

7. 6-thioguanosine monophosphate:diphosphate, EC 2.4.2.8
   PRPP + Thioguanine <-> PPi + 6-Thioguanosine monophosphate  (cytosol)

8. 6-thioxanthine 5'-monophosphate:L-glutamine amido-ligase, EC 6.3.5.2
   PPi + AMP + L-Glutamate + H+ + 6-Thioguanosine monophosphate -> H2O + ATP + L-Glutamine + 6-Thioxanthine 5'-monophosphate  (cytosol)

Subsystem: Drug metabolism - other enzymes